Organism: Manihot esculenta
Source: MapMan bin assignment (MapMan store resource 540)

Genes assigned to this bin (1):
- LOC110600909 (54S ribosomal protein L37, mitochondrial)

MapMan bin: Protein biosynthesis > organelle machinery > mitochondrial ribosome biogenesis > large ribosomal subunit proteome > component mL54
Identifier: 17.6.1.2.36
Parent bin: Protein biosynthesis > organelle machinery > mitochondrial ribosome biogenesis > large ribosomal subunit proteome
